7-cyano-7-deazaguanine biosynthesis in Desulfobotulus mexicanus

Class: Purine metabolism. Proteins placed by automatic annotation (unreviewed entries).

Member: 6-carboxytetrahydropterin synthase (EC 4.1.2.50). Genes: FIM25_04550 (A0A5Q4VCE2), queD (FIM25_11170, A0A5S5MEN5)
  7,8-dihydroneopterin 3'-triphosphate + H2O = 6-carboxy-5,6,7,8-tetrahydropterin + triphosphate + acetaldehyde + 2 H(+) [RHEA:27966]
Member: 7-carboxy-7-deazaguanine synthase (EC 4.3.99.3). Genes: queE (FIM25_04545, A0A5Q4VEH6)
  6-carboxy-5,6,7,8-tetrahydropterin + H(+) = 7-carboxy-7-carbaguanine + NH4(+) [RHEA:27974]
Member: 7-cyano-7-deazaguanine synthase (EC 6.3.4.20). Genes: queC (FIM25_04540, A0A5Q4VG62)
  7-carboxy-7-carbaguanine + NH4(+) + 2 ATP = 7-cyano-7-carbaguanine + 2 AMP + 2 diphosphate + 2 H(+) [RHEA:27982]
